A KEGG organism pathway
Organism: Nannospalax galili (Upper Galilee mountains blind mole rat) (Eukaryotes > Animals > Mammals > Rodents)
Projected from a reference pathway through KEGG orthologs, so not all of it need apply to this organism.

[Interactions and regulation (reference wiring, genes placed by orthology)]
- Cortisol activates Nr3c2.
- Nr3c2 induces expression of Scnn1a/Scnn1b/Scnn1g, Sgk1/103733926 [SGK1], Kras, Fxyd4 and Atp1a1 group (Atp1a1, Atp1a2, Atp1a4, Atp1a3, Atp1b1, Atp1b3, Atp1b4, Atp1b2, Fxyd2).
- Sgk1/103733926 [SGK1] activates Kcnj1.
- Sgk1/103733926 [SGK1] inhibits Nedd4l by phosphorylation.
- Nedd4l ubiquitinates Scnn1a/Scnn1b/Scnn1g.
- Kras indirectly activates Pik3r2 group (Pik3r2, Pik3r3, Pik3r1, Pik3cd, Pik3ca, Pik3cb).
- Pik3r2 group activates Phosphatidylinositol-3,4,5-trisphosphate.
- Phosphatidylinositol-3,4,5-trisphosphate activates Pdpk1.
- Pdpk1 activates Sgk1/103733926 [SGK1] by phosphorylation.
- Aldosterone activates Nr3c2.
- Sfn binds Nedd4l.
- Ins activates Insr.
- Insr activates Irs1.
- Irs1 activates Pik3r2 group.
- Igf1 activates Insr.

[Genes]
- Hsd11b2 (103738923): corticosteroid 11-beta-dehydrogenase isozyme 2 [K00071; EC 1.1.1.-]
- Pik3cd (103733121): phosphatidylinositol-4,5-bisphosphate 3-kinase catalytic subunit delta [K00922; EC 2.7.1.153]
- Pik3ca (103738596): phosphatidylinositol-4,5-bisphosphate 3-kinase catalytic subunit alpha [K00922; EC 2.7.1.153]
- Pik3cb (103742946): phosphatidylinositol-4,5-bisphosphate 3-kinase catalytic subunit beta [K00922; EC 2.7.1.153]
- Fxyd2 (103748311): FXYD domain containing ion transport regulator 2 [K01538]
- Atp1a1 (103734951): ATPase Na+/K+ transporting subunit alpha 1 [K01539; EC 7.2.2.13]
- Atp1a2 (103740231): sodium/potassium-transporting ATPase subunit alpha-2 [K01539; EC 7.2.2.13]
- Atp1a4 (103740266): sodium/potassium-transporting ATPase subunit alpha-4 [K01539; EC 7.2.2.13]
- Atp1a3 (103744609): ATPase Na+/K+ transporting subunit alpha 3 [K01539; EC 7.2.2.13]
- Atp1b1 (103727107): ATPase Na+/K+ transporting subunit beta 1 [K01540]
- Atp1b3 (103728423): ATPase Na+/K+ transporting subunit beta 3 [K01540]
- Atp1b4 (103734865): ATPase Na+/K+ transporting family member beta 4 [K01540]
- Atp1b2 (103752117): ATPase Na+/K+ transporting subunit beta 2 [K01540]
- Pik3r2 (103726879): phosphoinositide-3-kinase regulatory subunit 2 [K02649]
- Pik3r3 (103730305): phosphoinositide-3-kinase regulatory subunit 3 [K02649]
- Pik3r1 (103738715): phosphoinositide-3-kinase regulatory subunit 1 [K02649]
- Prkca (103742202): protein kinase C alpha [K02677; EC 2.7.11.13]
- Mapk3 (103726390): mitogen-activated protein kinase 3 [K04371; EC 2.7.11.24]
- Mapk1 (103741442): mitogen-activated protein kinase 1 [K04371; EC 2.7.11.24]
- Ins (103738986): insulin [K04526]
- Insr (103743312): insulin receptor [K04527; EC 2.7.10.1]
- Scnn1a (103727529): sodium channel epithelial 1 alpha subunit [K04824]
- Scnn1b (103742738): sodium channel epithelial 1 beta subunit [K04825]
- Scnn1g (103742739): sodium channel epithelial 1 gamma subunit [K04827]
- Kcnj1 (103740684): potassium voltage-gated channel subfamily J member 1 [K04995]
- Igf1 (103733723): insulin like growth factor 1 [K05459]
- Pdpk1 (103743959): 3-phosphoinositide dependent protein kinase 1 [K06276; EC 2.7.11.1]
- Sfn (103737122): stratifin [K06644]
- Kras (103736717): KRAS proto-oncogene, GTPase [K07827]
- Nr3c2 (103748464): nuclear receptor subfamily 3 group C member 2 [K08555]
- Sgk1 (103724913): serum/glucocorticoid regulated kinase 1 [K13302; EC 2.7.11.1]
- 103733926: serine\/threonine-protein kinase Sgk1-like [K13302; EC 2.7.11.1]
- Nedd4l (103751817): neural precursor cell expressed, developmentally down-regulated 4-like, E3 ubiquitin protein ligase [K13305; EC 2.3.2.26]
- Nherf2 (103752449): sodium/hydrogen exchange regulatory cofactor NHE-RF2 [K13358]
- Fxyd4 (108490841): FXYD domain containing ion transport regulator 4 [K13359]
- Irs1 (103727788): insulin receptor substrate 1 [K16172]
- Prkcb (103746928): protein kinase C beta [K19662; EC 2.7.11.13]
- Prkcg (103729666): protein kinase C gamma [K19663; EC 2.7.11.13]

Name of this pathway: Aldosterone-regulated sodium reabsorption - Nannospalax galili (Upper Galilee mountains blind mole rat)
KEGG pathway ngi04960
Class: Organismal Systems > Excretory system

Sodium transport across the tight epithelia of Na+ reabsorbing tissues such as the distal part of the kidney nephron and colon is the major factor determining total-body Na+ levels, and thus, long-term blood pressure. Aldosterone plays a major role in sodium and potassium metabolism by binding to epithelial mineralocorticoid receptors (MR) in the renal collecting duct cells localized in the distal nephron, promoting sodium resorption and potassium excretion. Aldosterone enters a target cell and binds MR, which translocates into the nucleus and regulates gene transcription. Activation of MR leads to increased expression of Sgk-1, which phosphorylates Nedd4-2, an ubiquitin-ligase which targets ENAC to proteosomal degradation. Phosphorylated Nedd4-2 dissociates from ENAC, increasing its apical membrane abundance. Activation of MR also leads to increased expression of Na+/K+-ATPase, thus causing a net increase in sodium uptake from the renal filtrate. The specificity of MR for aldosterone is provided by 11beta-HSD2 by the rapid conversion of cortisol to cortisone in renal cortical collecting duct cells. Recently, besides genomic effects mediated by activated MR, rapid aldosterone actions that are independent of translation and transcription have been documented.
